# Valine, leucine and isoleucine degradation - Brucella sp. 2002734562
KEGG pathway bru00280
Organism: Brucella sp. 2002734562 (Prokaryotes > Bacteria > Alphaproteobacteria > Brucella)
Derived from the reference map by orthology, which does not show that the pathway is active here.
Class: Metabolism > Amino acid metabolism

[Leucine degradation, leucine => acetoacetate + acetyl-CoA (module M00036, complete in this genome)]
(1) L-Leucine <=> 4-Methyl-2-oxopentanoate. L-Leucine + 2-Oxoglutarate <=> 4-Methyl-2-oxopentanoate + L-Glutamate (R01090, EC 2.6.1.42). Catalysed by branched-chain amino acid aminotransferase: BFS01_13095.
(2) 4-Methyl-2-oxopentanoate + Enzyme N6-(lipoyl)lysine => [Dihydrolipoyllysine-residue (2-methylpropanoyl)transferase] S-(3-methylbutanoyl)dihydrolipoyllysine. 4-Methyl-2-oxopentanoate + Thiamin diphosphate <=> 3-Methyl-1-hydroxybutyl-ThPP + CO2 (R07601, EC 1.2.4.4). Catalysed by 2-oxoisovalerate dehydrogenase E1 component subunit alpha: BFS01_13775; 2-oxoisovalerate dehydrogenase E1 component subunit beta: BFS01_13770; 2-oxoisovalerate dehydrogenase E1 component: BFS01_10565, BFS01_15290. Then: 3-Methyl-1-hydroxybutyl-ThPP + Enzyme N6-(lipoyl)lysine <=> [Dihydrolipoyllysine-residue (2-methylpropanoyl)transferase] S-(3-methylbutanoyl)dihydrolipoyllysine + Thiamin diphosphate (R07602, EC 1.2.4.4). Catalysed by 2-oxoisovalerate dehydrogenase E1 component subunit alpha: BFS01_13775; 2-oxoisovalerate dehydrogenase E1 component subunit beta: BFS01_13770; 2-oxoisovalerate dehydrogenase E1 component: BFS01_10565, BFS01_15290.
(3) [Dihydrolipoyllysine-residue (2-methylpropanoyl)transferase] S-(3-methylbutanoyl)dihydrolipoyllysine => 3-Methylbutanoyl-CoA + Enzyme N6-(dihydrolipoyl)lysine. 3-Methylbutanoyl-CoA + Enzyme N6-(dihydrolipoyl)lysine <=> CoA + [Dihydrolipoyllysine-residue (2-methylpropanoyl)transferase] S-(3-methylbutanoyl)dihydrolipoyllysine (R04097, EC 2.3.1.168). Catalysed by 2-oxoisovalerate dehydrogenase E2 component (dihydrolipoyl transacylase): BFS01_13765.
(4) Enzyme N6-(dihydrolipoyl)lysine => Enzyme N6-(lipoyl)lysine. Enzyme N6-(dihydrolipoyl)lysine + NAD+ <=> Enzyme N6-(lipoyl)lysine + NADH + H+ (R07618, EC 1.8.1.4). Catalysed by dihydrolipoyl dehydrogenase: BFS01_05475, BFS01_09150, BFS01_13760.
(5) From the product of step 3: 3-Methylbutanoyl-CoA => 3-Methylcrotonyl-CoA. 3-Methylbutanoyl-CoA + FAD <=> 3-Methylcrotonyl-CoA + FADH2 (R04095, EC 1.3.8.7). Catalysed by acyl-CoA dehydrogenase: BFS01_12485.
(6) 3-Methylcrotonyl-CoA => 3-Methylglutaconyl-CoA. ATP + 3-Methylcrotonyl-CoA + HCO3- <=> ADP + Orthophosphate + 3-Methylglutaconyl-CoA (R04138, EC 6.4.1.4). Catalysed by 3-methylcrotonyl-CoA carboxylase alpha subunit: BFS01_00080; 3-methylcrotonyl-CoA carboxylase beta subunit: BFS01_00085.
(7) 3-Methylglutaconyl-CoA <=> (S)-3-Hydroxy-3-methylglutaryl-CoA. (S)-3-Hydroxy-3-methylglutaryl-CoA <=> 3-Methylglutaconyl-CoA + H2O (R02085, EC 4.2.1.18). Catalysed by methylglutaconyl-CoA hydratase: BFS01_00070.
(8) (S)-3-Hydroxy-3-methylglutaryl-CoA => Acetoacetate. (S)-3-Hydroxy-3-methylglutaryl-CoA <=> Acetyl-CoA + Acetoacetate (R01360, EC 4.1.3.4). Catalysed by hydroxymethylglutaryl-CoA lyase: BFS01_00075.

[Propanoyl-CoA metabolism, propanoyl-CoA => succinyl-CoA (module M00741, complete in this genome)]
(1) Propanoyl-CoA => (S)-Methylmalonyl-CoA. ATP + Propanoyl-CoA + HCO3- <=> ADP + Orthophosphate + (S)-Methylmalonyl-CoA (R01859, EC 6.4.1.3). Catalysed by propionyl-CoA carboxylase alpha subunit: BFS01_05760; propionyl-CoA carboxylase beta subunit: BFS01_05755.
(2) (S)-Methylmalonyl-CoA <=> (R)-Methylmalonyl-CoA. (R)-Methylmalonyl-CoA <=> (S)-Methylmalonyl-CoA (R02765, EC 5.1.99.1). Catalysed by methylmalonyl-CoA/ethylmalonyl-CoA epimerase: BFS01_03985.
(3) (R)-Methylmalonyl-CoA <=> Succinyl-CoA (R00833, EC 5.4.99.2). Catalysed by methylmalonyl-CoA mutase: BFS01_05765.

[Further reactions]
- 3-Methyl-2-oxobutanoic acid + Thiamin diphosphate => 2-Methyl-1-hydroxypropyl-ThPP. 3-Methyl-2-oxobutanoic acid + Thiamin diphosphate <=> 2-Methyl-1-hydroxypropyl-ThPP + CO2 (R07599, EC 1.2.4.4). Catalysed by 2-oxoisovalerate dehydrogenase E1 component subunit alpha: BFS01_13775; 2-oxoisovalerate dehydrogenase E1 component subunit beta: BFS01_13770; 2-oxoisovalerate dehydrogenase E1 component: BFS01_10565, BFS01_15290.
- 2-Methyl-1-hydroxypropyl-ThPP + Enzyme N6-(lipoyl)lysine <=> [Dihydrolipoyllysine-residue (2-methylpropanoyl)transferase] S-(2-methylpropanoyl)dihydrolipoyllysine + Thiamin diphosphate (R07600, EC 1.2.4.4). Catalysed by 2-oxoisovalerate dehydrogenase E1 component subunit alpha: BFS01_13775; 2-oxoisovalerate dehydrogenase E1 component subunit beta: BFS01_13770; 2-oxoisovalerate dehydrogenase E1 component: BFS01_10565, BFS01_15290.
- (S)-3-Methyl-2-oxopentanoic acid + Thiamin diphosphate => 2-Methyl-1-hydroxybutyl-ThPP. (S)-3-Methyl-2-oxopentanoic acid + Thiamin diphosphate <=> 2-Methyl-1-hydroxybutyl-ThPP + CO2 (R07603, EC 1.2.4.4). Catalysed by 2-oxoisovalerate dehydrogenase E1 component subunit alpha: BFS01_13775; 2-oxoisovalerate dehydrogenase E1 component subunit beta: BFS01_13770; 2-oxoisovalerate dehydrogenase E1 component: BFS01_10565, BFS01_15290.
- Enzyme N6-(lipoyl)lysine + 2-Methyl-1-hydroxybutyl-ThPP => [Dihydrolipoyllysine-residue (2-methylpropanoyl)transferase] S-(2-methylbutanoyl)dihydrolipoyllysine + Thiamin diphosphate. 2-Methyl-1-hydroxybutyl-ThPP + Enzyme N6-(lipoyl)lysine <=> [Dihydrolipoyllysine-residue (2-methylpropanoyl)transferase] S-(2-methylbutanoyl)dihydrolipoyllysine + Thiamin diphosphate (R07604, EC 1.2.4.4). Catalysed by 2-oxoisovalerate dehydrogenase E1 component subunit alpha: BFS01_13775; 2-oxoisovalerate dehydrogenase E1 component subunit beta: BFS01_13770; 2-oxoisovalerate dehydrogenase E1 component: BFS01_10565, BFS01_15290.
- [Dihydrolipoyllysine-residue (2-methylpropanoyl)transferase] S-(2-methylbutanoyl)dihydrolipoyllysine => (S)-2-Methylbutanoyl-CoA + Enzyme N6-(dihydrolipoyl)lysine. (S)-2-Methylbutanoyl-CoA + Enzyme N6-(dihydrolipoyl)lysine <=> CoA + [Dihydrolipoyllysine-residue (2-methylpropanoyl)transferase] S-(2-methylbutanoyl)dihydrolipoyllysine (R03174, EC 2.3.1.168). Catalysed by 2-oxoisovalerate dehydrogenase E2 component (dihydrolipoyl transacylase): BFS01_13765.
- (S)-2-Methylbutanoyl-CoA => 2-Methylbut-2-enoyl-CoA. (S)-2-Methylbutanoyl-CoA + Acceptor <=> 2-Methylbut-2-enoyl-CoA + Reduced acceptor (R03172, EC 1.3.8.1, 1.3.8.7). Catalysed by butyryl-CoA dehydrogenase: BFS01_14125; acyl-CoA dehydrogenase: BFS01_12485.
- 2-Methylbut-2-enoyl-CoA => (2S,3S)-3-Hydroxy-2-methylbutanoyl-CoA. (2S,3S)-3-Hydroxy-2-methylbutanoyl-CoA <=> 2-Methylbut-2-enoyl-CoA + H2O (R04204, EC 4.2.1.17). Catalysed by enoyl-CoA hydratase: BFS01_10410, BFS01_15305; 3-hydroxyacyl-CoA dehydrogenase / enoyl-CoA hydratase / 3-hydroxybutyryl-CoA epimerase: BFS01_12515.
- (2S,3S)-3-Hydroxy-2-methylbutanoyl-CoA <=> 2-Methylacetoacetyl-CoA. (2S,3S)-3-Hydroxy-2-methylbutanoyl-CoA + NAD+ <=> 2-Methylacetoacetyl-CoA + NADH + H+ (R04203, EC 1.1.1.35). Catalysed by 3-hydroxyacyl-CoA dehydrogenase / enoyl-CoA hydratase / 3-hydroxybutyryl-CoA epimerase: BFS01_12515.
- Acetyl-CoA <=> Acetoacetyl-CoA. 2 Acetyl-CoA <=> CoA + Acetoacetyl-CoA (R00238, EC 2.3.1.9). Catalysed by acetyl-CoA C-acetyltransferase: BFS01_08475, BFS01_12510, BFS01_14120.
- [Dihydrolipoyllysine-residue (2-methylpropanoyl)transferase] S-(2-methylpropanoyl)dihydrolipoyllysine => 2-Methylpropanoyl-CoA + Enzyme N6-(dihydrolipoyl)lysine. 2-Methylpropanoyl-CoA + Enzyme N6-(dihydrolipoyl)lysine <=> CoA + [Dihydrolipoyllysine-residue (2-methylpropanoyl)transferase] S-(2-methylpropanoyl)dihydrolipoyllysine (R02662, EC 2.3.1.168). Catalysed by 2-oxoisovalerate dehydrogenase E2 component (dihydrolipoyl transacylase): BFS01_13765.
- 2-Methylpropanoyl-CoA => 2-Methylprop-2-enoyl-CoA. 2-Methylpropanoyl-CoA + Acceptor <=> 2-Methylprop-2-enoyl-CoA + Reduced acceptor (R02661, EC 1.3.8.1, 1.3.8.7). Catalysed by butyryl-CoA dehydrogenase: BFS01_14125; acyl-CoA dehydrogenase: BFS01_12485.
- 2-Methylprop-2-enoyl-CoA => (S)-3-Hydroxyisobutyryl-CoA. 2-Methylprop-2-enoyl-CoA + H2O <=> (S)-3-Hydroxyisobutyryl-CoA (R04224, EC 4.2.1.17). Catalysed by enoyl-CoA hydratase: BFS01_10410, BFS01_15305; 3-hydroxyacyl-CoA dehydrogenase / enoyl-CoA hydratase / 3-hydroxybutyryl-CoA epimerase: BFS01_12515.
- (S)-3-Hydroxyisobutyrate <=> (S)-Methylmalonate semialdehyde. (S)-3-Hydroxyisobutyrate + NAD+ <=> (S)-Methylmalonate semialdehyde + NADH + H+ (R05066, EC 1.1.1.31). Catalysed by 3-hydroxyisobutyrate dehydrogenase: BFS01_06360.
- (S)-Methylmalonate semialdehyde => Methylmalonate. (S)-Methylmalonate semialdehyde + NAD+ + H2O <=> Methylmalonate + NADH + H+ (R03869, EC 1.2.1.3). Catalysed by aldehyde dehydrogenase (NAD+): BFS01_13075, BFS01_14965.
- 3-Methylcrotonyl-CoA <=> 3-Hydroxyisovaleryl-CoA. 3-Hydroxyisovaleryl-CoA <=> 3-Methylcrotonyl-CoA + H2O (R04137, EC 4.2.1.17). Catalysed by enoyl-CoA hydratase: BFS01_10410, BFS01_15305; 3-hydroxyacyl-CoA dehydrogenase / enoyl-CoA hydratase / 3-hydroxybutyryl-CoA epimerase: BFS01_12515.
- L-Valine <=> 3-Methyl-2-oxobutanoic acid. L-Valine + 2-Oxoglutarate <=> 3-Methyl-2-oxobutanoic acid + L-Glutamate (R01214, EC 2.6.1.42). Catalysed by branched-chain amino acid aminotransferase: BFS01_13095.
- 2-Methyl-3-oxopropanoate => Propanoyl-CoA. 2-Methyl-3-oxopropanoate + CoA + NAD+ <=> Propanoyl-CoA + CO2 + NADH + H+ (R00922, EC 1.2.1.27). Catalysed by malonate-semialdehyde dehydrogenase (acetylating) / methylmalonate-semialdehyde dehydrogenase: BFS01_08730.
- L-Isoleucine <=> (S)-3-Methyl-2-oxopentanoic acid. L-Isoleucine + 2-Oxoglutarate <=> (S)-3-Methyl-2-oxopentanoic acid + L-Glutamate (R02199, EC 2.6.1.42). Catalysed by branched-chain amino acid aminotransferase: BFS01_13095.
- L-3-Aminoisobutanoate <=> (S)-Methylmalonate semialdehyde. L-Alanine + (S)-Methylmalonate semialdehyde <=> Pyruvate + L-3-Aminoisobutanoate (R04187, EC 2.6.1.18). Catalysed by beta-alanine--pyruvate transaminase: BFS01_11885.

[Modules complete in this genome]
- Leucine degradation, leucine => acetoacetate + acetyl-CoA (M00036)
- Propanoyl-CoA metabolism, propanoyl-CoA => succinyl-CoA (M00741)
